EMBL GEMs Azospirillum lipoferum R1C: Transport, Inner Membrane (part 2 of 2)
Organism: Azospirillum lipoferum R1C
172 reactions and 138 genes.
The model file names no subsystems; reactions are grouped by the subsystem or pathway that their identifiers have in BiGG, VMH, KEGG or MetaCyc, so a group may be only a fragment of its pathway.

92. Phosphatidate transport via ABC system (n-C14:0, periplasm)
   ATP [cytosol] + H2O [cytosol] + 1,2-ditetradecanoyl-sn-glycerol 3-phosphate [cytosol] → ADP [cytosol] + H+ [cytosol] + Phosphate [cytosol] + 1,2-ditetradecanoyl-sn-glycerol 3-phosphate [periplasm]
   Genes: WP_085556814.1 or WP_085558297.1

93. Phosphatidate transport via ABC system (n-C14:1, periplasm)
   ATP [cytosol] + H2O [cytosol] + 1,2-ditetradec-7-enoyl-sn-glycerol 3-phosphate [cytosol] → ADP [cytosol] + H+ [cytosol] + Phosphate [cytosol] + 1,2-ditetradec-7-enoyl-sn-glycerol 3-phosphate [periplasm]
   Genes: WP_085556814.1 or WP_085558297.1

94. Phosphatidate transport via ABC system (n-C16:0, periplasm)
   ATP [cytosol] + H2O [cytosol] + 1,2-dihexadecanoyl-sn-glycerol 3-phosphate [cytosol] → ADP [cytosol] + H+ [cytosol] + Phosphate [cytosol] + 1,2-dihexadecanoyl-sn-glycerol 3-phosphate [periplasm]
   Genes: WP_085556814.1 or WP_085558297.1

95. Phosphatidate transport via ABC system (n-C16:1, periplasm)
   ATP [cytosol] + H2O [cytosol] + 1,2-dihexadec-9-enoyl-sn-glycerol 3-phosphate [cytosol] → ADP [cytosol] + H+ [cytosol] + Phosphate [cytosol] + 1,2-dihexadec-9-enoyl-sn-glycerol 3-phosphate [periplasm]
   Genes: WP_085556814.1 or WP_085558297.1

96. Phosphatidate transport via ABC system (n-C18:0, periplasm)
   ATP [cytosol] + H2O [cytosol] + 1,2-dioctadecanoyl-sn-glycerol 3-phosphate [cytosol] → ADP [cytosol] + H+ [cytosol] + Phosphate [cytosol] + 1,2-dioctadecanoyl-sn-glycerol 3-phosphate [periplasm]
   Genes: WP_085556814.1 or WP_085558297.1

97. Phosphatidate transport via ABC system (n-C18:1, periplasm)
   ATP [cytosol] + H2O [cytosol] + 1,2-dioctadec-11-enoyl-sn-glycerol 3-phosphate [cytosol] → ADP [cytosol] + H+ [cytosol] + Phosphate [cytosol] + 1,2-dioctadec-11-enoyl-sn-glycerol 3-phosphate [periplasm]
   Genes: WP_085556814.1 or WP_085558297.1

98. Phenylacetic acid transport via sodium symport MSF
   Sodium [periplasm] + Phenylacetic acid [periplasm] ⇌ Sodium [cytosol] + Phenylacetic acid [cytosol]
   Genes: WP_085553303.1

99. Phosphatidylethanolamine transport via ABC system (n-C12:0, periplasm)
   ATP [cytosol] + H2O [cytosol] + Phosphatidylethanolamine (didodecanoyl, n-C12:0) [cytosol] → ADP [cytosol] + H+ [cytosol] + Phosphate [cytosol] + Phosphatidylethanolamine (didodecanoyl, n-C12:0) [periplasm]
   Genes: WP_085556814.1 or WP_085558297.1

100. Phosphatidylethanolamine transport via ABC system (n-C14:0, periplasm)
   ATP [cytosol] + H2O [cytosol] + Phosphatidylethanolamine (ditetradecanoyl, n-C14:0) [cytosol] → ADP [cytosol] + H+ [cytosol] + Phosphate [cytosol] + Phosphatidylethanolamine (ditetradecanoyl, n-C14:0) [periplasm]
   Genes: WP_085556814.1 or WP_085558297.1

101. Phosphatidylethanolamine transport via ABC system (n-C14:1, periplasm)
   ATP [cytosol] + H2O [cytosol] + Phosphatidylethanolamine (ditetradec-7-enoyl, n-C14:1) [cytosol] → ADP [cytosol] + H+ [cytosol] + Phosphate [cytosol] + Phosphatidylethanolamine (ditetradec-7-enoyl, n-C14:1) [periplasm]
   Genes: WP_085556814.1 or WP_085558297.1

102. Phosphatidylethanolamine transport via ABC system (n-C16:0, periplasm)
   ATP [cytosol] + H2O [cytosol] + Phosphatidylethanolamine (dihexadecanoyl, n-C16:0) [cytosol] → ADP [cytosol] + H+ [cytosol] + Phosphate [cytosol] + Phosphatidylethanolamine (dihexadecanoyl, n-C16:0) [periplasm]
   Genes: WP_085556814.1 or WP_085558297.1

103. Phosphatidylethanolamine transport via ABC system (n-C16:1, periplasm)
   ATP [cytosol] + H2O [cytosol] + Phosphatidylethanolamine (dihexadec-9enoyl, n-C16:1) [cytosol] → ADP [cytosol] + H+ [cytosol] + Phosphate [cytosol] + Phosphatidylethanolamine (dihexadec-9enoyl, n-C16:1) [periplasm]
   Genes: WP_085556814.1 or WP_085558297.1

104. Phosphatidylethanolamine transport via ABC system (n-C18:0, periplasm)
   ATP [cytosol] + H2O [cytosol] + Phosphatidylethanolamine (dioctadecanoyl, n-C18:0) [cytosol] → ADP [cytosol] + H+ [cytosol] + Phosphate [cytosol] + Phosphatidylethanolamine (dioctadecanoyl, n-C18:0) [periplasm]
   Genes: WP_085556814.1 or WP_085558297.1

105. Phosphatidylethanolamine transport via ABC system (n-C18:1, periplasm)
   ATP [cytosol] + H2O [cytosol] + Phosphatidylethanolamine (dioctadec-11-enoyl, n-C18:1) [cytosol] → ADP [cytosol] + H+ [cytosol] + Phosphate [cytosol] + Phosphatidylethanolamine (dioctadec-11-enoyl, n-C18:1) [periplasm]
   Genes: WP_085556814.1 or WP_085558297.1

106. Phosphatidylglycerol transport via ABC system (n-C12:0, periplasm)
   ATP [cytosol] + H2O [cytosol] + Phosphatidylglycerol (didodecanoyl, n-C12:0) [cytosol] → ADP [cytosol] + H+ [cytosol] + Phosphate [cytosol] + Phosphatidylglycerol (didodecanoyl, n-C12:0) [periplasm]
   Genes: WP_085556814.1 or WP_085558297.1

107. Phosphatidylglycerol transport via ABC system (n-C14:0, periplasm)
   ATP [cytosol] + H2O [cytosol] + Phosphatidylglycerol (ditetradecanoyl, n-C14:0) [cytosol] → ADP [cytosol] + H+ [cytosol] + Phosphate [cytosol] + Phosphatidylglycerol (ditetradecanoyl, n-C14:0) [periplasm]
   Genes: WP_085556814.1 or WP_085558297.1

108. Phosphatidylglycerol transport via ABC system (n-C14:1, periplasm)
   ATP [cytosol] + H2O [cytosol] + Phosphatidylglycerol (ditetradec-7-enoyl, n-C14:1) [cytosol] → ADP [cytosol] + H+ [cytosol] + Phosphate [cytosol] + Phosphatidylglycerol (ditetradec-7-enoyl, n-C14:1) [periplasm]
   Genes: WP_085556814.1 or WP_085558297.1

109. Phosphatidylglycerol transport via ABC system (n-C16:0, periplasm)
   ATP [cytosol] + H2O [cytosol] + Phosphatidylglycerol (dihexadecanoyl, n-C16:0) [cytosol] → ADP [cytosol] + H+ [cytosol] + Phosphate [cytosol] + Phosphatidylglycerol (dihexadecanoyl, n-C16:0) [periplasm]
   Genes: WP_085556814.1 or WP_085558297.1

110. Phosphatidylglycerol transport via ABC system (n-C16:1, periplasm)
   ATP [cytosol] + H2O [cytosol] + Phosphatidylglycerol (dihexadec-9-enoyl, n-C16:1) [cytosol] → ADP [cytosol] + H+ [cytosol] + Phosphate [cytosol] + Phosphatidylglycerol (dihexadec-9-enoyl, n-C16:1) [periplasm]
   Genes: WP_085556814.1 or WP_085558297.1

111. Phosphatidylglycerol transport via ABC system (n-C18:0, periplasm)
   ATP [cytosol] + H2O [cytosol] + Phosphatidylglycerol (dioctadecanoyl, n-C18:0) [cytosol] → ADP [cytosol] + H+ [cytosol] + Phosphate [cytosol] + Phosphatidylglycerol (dioctadecanoyl, n-C18:0) [periplasm]
   Genes: WP_085556814.1 or WP_085558297.1

112. Phosphatidylglycerol transport via ABC system (n-C18:1, periplasm)
   ATP [cytosol] + H2O [cytosol] + Phosphatidylglycerol (dioctadec-11-enoyl, n-C18:1) [cytosol] → ADP [cytosol] + H+ [cytosol] + Phosphate [cytosol] + Phosphatidylglycerol (dioctadec-11-enoyl, n-C18:1) [periplasm]
   Genes: WP_085556814.1 or WP_085558297.1

113. Phosphatidylglycerophosphate transport via ABC system (n-C12:0, periplasm)
   ATP [cytosol] + H2O [cytosol] + Phosphatidylglycerophosphate (didodecanoyl, n-C12:0) [cytosol] → ADP [cytosol] + H+ [cytosol] + Phosphate [cytosol] + Phosphatidylglycerophosphate (didodecanoyl, n-C12:0) [periplasm]
   Genes: WP_085556814.1 or WP_085558297.1

114. Phosphatidylglycerophosphate transport via ABC system (n-C14:0, periplasm)
   ATP [cytosol] + H2O [cytosol] + Phosphatidylglycerophosphate (ditetradecanoyl, n-C14:0) [cytosol] → ADP [cytosol] + H+ [cytosol] + Phosphate [cytosol] + Phosphatidylglycerophosphate (ditetradecanoyl, n-C14:0) [periplasm]
   Genes: WP_085556814.1 or WP_085558297.1

115. Phosphatidylglycerophosphate transport via ABC system (n-C14:1, periplasm)
   ATP [cytosol] + H2O [cytosol] + Phosphatidylglycerophosphate (ditetradec-7-enoyl, n-C14:1) [cytosol] → ADP [cytosol] + H+ [cytosol] + Phosphate [cytosol] + Phosphatidylglycerophosphate (ditetradec-7-enoyl, n-C14:1) [periplasm]
   Genes: WP_085556814.1 or WP_085558297.1

116. Phosphatidylglycerophosphate transport via ABC system (n-C16:0, periplasm)
   ATP [cytosol] + H2O [cytosol] + Phosphatidylglycerophosphate (dihexadecanoyl, n-C16:0) [cytosol] → ADP [cytosol] + H+ [cytosol] + Phosphate [cytosol] + Phosphatidylglycerophosphate (dihexadecanoyl, n-C16:0) [periplasm]
   Genes: WP_085556814.1 or WP_085558297.1

117. Phosphatidylglycerophosphate transport via ABC system (n-C16:1, periplasm)
   ATP [cytosol] + H2O [cytosol] + Phosphatidylglycerophosphate (dihexadec-9-enoyl, n-C16:1) [cytosol] → ADP [cytosol] + H+ [cytosol] + Phosphate [cytosol] + Phosphatidylglycerophosphate (dihexadec-9-enoyl, n-C16:1) [periplasm]
   Genes: WP_085556814.1 or WP_085558297.1

118. Phosphatidylglycerophosphate transport via ABC system (n-C18:0, periplasm)
   ATP [cytosol] + H2O [cytosol] + Phosphatidylglycerophosphate (dioctadecanoyl, n-C18:0) [cytosol] → ADP [cytosol] + H+ [cytosol] + Phosphate [cytosol] + Phosphatidylglycerophosphate (dioctadecanoyl, n-C18:0) [periplasm]
   Genes: WP_085556814.1 or WP_085558297.1

119. Phosphatidylglycerophosphate transport via ABC system (n-C18:1, periplasm)
   ATP [cytosol] + H2O [cytosol] + Phosphatidylglycerophosphate (dioctadec-11-enoyl, n-C18:1) [cytosol] → ADP [cytosol] + H+ [cytosol] + Phosphate [cytosol] + Phosphatidylglycerophosphate (dioctadec-11-enoyl, n-C18:1) [periplasm]
   Genes: WP_085556814.1 or WP_085558297.1

120. L-phenylalanine reversible transport via proton symport (periplasm)
   H+ [periplasm] + L-Phenylalanine [periplasm] ⇌ H+ [cytosol] + L-Phenylalanine [cytosol]
   Genes: WP_085552478.1 or WP_085555802.1

121. Phosphate transport in via three Na+ symporter (periplasm)
   3 Sodium [periplasm] + Phosphate [periplasm] → 3 Sodium [cytosol] + Phosphate [cytosol]
   Genes: WP_085556824.1

122. Inorganic diphosphatase (one proton translocation) (periplasm), EC 3.6.1.1
   H2O [cytosol] + Diphosphate [cytosol] → 2 Phosphate [cytosol] + H+ [periplasm]
   Genes: WP_085554886.1

123. H+/Propionate symporter (periplasm)
   H+ [periplasm] + Propionate (n-C3:0) [periplasm] → H+ [cytosol] + Propionate (n-C3:0) [cytosol]

124. L-proline transport via ABC system (periplasm)
   ATP [cytosol] + H2O [cytosol] + L-Proline [periplasm] → ADP [cytosol] + H+ [cytosol] + Phosphate [cytosol] + L-Proline [cytosol]
   Genes: WP_085556571.1 and WP_085556572.1 and WP_085556573.1 and WP_085556574.1

125. L-proline reversible transport via proton symport (periplasm)
   H+ [periplasm] + L-Proline [periplasm] ⇌ H+ [cytosol] + L-Proline [cytosol]
   Genes: WP_085552842.1

126. L-Prolinylglycine (Pro-Gly) transport via ABC system (periplasm)
   ATP [cytosol] + H2O [cytosol] + L-Prolinylglycine [periplasm] → ADP [cytosol] + H+ [cytosol] + Phosphate [cytosol] + L-Prolinylglycine [cytosol]
   Genes: (WP_085553849.1 and WP_085553850.1 and WP_085553851.1 and WP_085553852.1 and WP_085553853.1) or (WP_085553849.1 and WP_085553851.1 and WP_085553852.1 and WP_085553853.1 and WP_085557428.1)

127. Putrescine transport via ABC system (periplasm), EC 3.6.3.31
   ATP [cytosol] + H2O [cytosol] + Putrescine [periplasm] → ADP [cytosol] + H+ [cytosol] + Phosphate [cytosol] + Putrescine [cytosol]
   Genes: WP_085554585.1 or (WP_085553757.1 and WP_085553758.1 and WP_085553759.1 and WP_085553760.1) or (WP_085553758.1 and WP_085553759.1 and WP_085553760.1 and WP_085555714.1) or (WP_085554585.1 and WP_085554586.1 and WP_085554587.1 and WP_085554588.1)

128. D-ribose transport via ABC system (periplasm), EC 3.6.3.17
   ATP [cytosol] + H2O [cytosol] + D-Ribose [periplasm] → ADP [cytosol] + H+ [cytosol] + Phosphate [cytosol] + D-Ribose [cytosol]
   Genes: WP_085553393.1 or (WP_085553733.1 and WP_085553734.1 and WP_085553735.1) or (WP_085553733.1 and WP_085553734.1 and WP_085553735.1 and WP_085553736.1)

129. Salmochelin S4 transport via ABC system periplasm
   ATP [cytosol] + H2O [cytosol] + Salmochelin-S4 [cytosol] → ADP [cytosol] + H+ [cytosol] + Phosphate [cytosol] + Salmochelin-S4 [periplasm]
   Genes: WP_085551972.1

130. Salicin transport via PEPPyr  periplasm
   Phosphoenolpyruvate [cytosol] + Salicin [periplasm] → Pyruvate [cytosol] + Salicin 6-phosphate [cytosol]

131. Sulfite transport via ABC system (periplasm)
   ATP [cytosol] + H2O [cytosol] + Sulfite [periplasm] → ADP [cytosol] + H+ [cytosol] + Phosphate [cytosol] + Sulfite [cytosol]
   Genes: WP_085553896.1 and WP_085553897.1 and WP_085553898.1 and WP_085553899.1

132. Spermidine transport via ABC system (periplasm), EC 3.6.3.31
   ATP [cytosol] + H2O [cytosol] + Spermidine [periplasm] → ADP [cytosol] + H+ [cytosol] + Phosphate [cytosol] + Spermidine [cytosol]
   Genes: WP_085554585.1 and WP_085554586.1 and WP_085554587.1 and WP_085554588.1

133. Sulfoacetate transport via ABC system (periplasm)
   ATP [cytosol] + H2O [cytosol] + Sulfoacetate [periplasm] → ADP [cytosol] + H+ [cytosol] + Phosphate [cytosol] + Sulfoacetate [cytosol]
   Genes: (WP_085554078.1 and WP_085554652.1 and WP_085557585.1) or (WP_085554116.1 and WP_085557778.1 and WP_085557779.1) or (WP_085554119.1 and WP_085557778.1 and WP_085557779.1) or (WP_085557405.1 and WP_085557778.1 and WP_085557779.1)

134. D-tartrate transport via proton symport (3 H) (periplasm)
   3 H+ [periplasm] + D-tartrate [periplasm] → 3 H+ [cytosol] + D-tartrate [cytosol]

135. Taurine transport via ABC system (periplasm), EC 3.6.3.36
   ATP [cytosol] + H2O [cytosol] + Taurine [periplasm] → ADP [cytosol] + H+ [cytosol] + Phosphate [cytosol] + Taurine [cytosol]
   Genes: (WP_085554078.1 and WP_085554652.1 and WP_085557585.1) or (WP_085554111.1 and WP_085557611.1 and WP_085557951.1) or (WP_085557611.1 and WP_085557951.1 and WP_085557952.1) or (WP_085557776.1 and WP_085557778.1 and WP_085557779.1) or (WP_085557951.1 and WP_085557952.1 and WP_085557953.1)

136. L-tyrosine reversible transport via proton symport (periplasm)
   H+ [periplasm] + L-Tyrosine [periplasm] ⇌ H+ [cytosol] + L-Tyrosine [cytosol]
   Genes: WP_085552478.1 or WP_085555802.1

137. UHBZ1t LPAREN pp RPAREN
   H+ [periplasm] + 4-Hydroxybenzoate [periplasm] ⇌ 4-Hydroxybenzoate [cytosol] + H+ [cytosol]

138. Uracil transport in via proton symport (periplasm)
   H+ [periplasm] + Uracil [periplasm] → H+ [cytosol] + Uracil [cytosol]
   Genes: WP_085557645.1

139. Urea transport via facilitate diffusion (periplasm)
   Urea [periplasm] ⇌ Urea [cytosol]

140. L-valine transport via ABC system (periplasm)
   ATP [cytosol] + H2O [cytosol] + L-Valine [periplasm] → ADP [cytosol] + H+ [cytosol] + Phosphate [cytosol] + L-Valine [cytosol]
   Genes: (WP_085556571.1 and WP_085556572.1 and WP_085556573.1 and WP_085556574.1) or (WP_085552384.1 and WP_085555323.1 and WP_085555325.1 and WP_085555326.1 and WP_085555327.1) or (WP_085552556.1 and WP_085552557.1 and WP_085552558.1 and WP_085553392.1 and WP_085553857.1) or (WP_085552556.1 and WP_085552557.1 and WP_085552558.1 and WP_085553392.1 and WP_085554346.1) or (WP_085552556.1 and WP_085552557.1 and WP_085552558.1 and WP_085553392.1 and WP_085558118.1) or (WP_085552556.1 and WP_085552558.1 and WP_085553374.1 and WP_085553392.1 and WP_085557622.1) or (WP_085552556.1 and WP_085552558.1 and WP_085553392.1 and WP_085554346.1 and WP_085557622.1)

141. Vanillinproton symport transport
   H+ [periplasm] + Vanillin [periplasm] ⇌ H+ [cytosol] + Vanillin [cytosol]

142. L-arabinose transport via proton symport (periplasm)
   L-Arabinose [periplasm] + H+ [periplasm] ⇌ L-Arabinose [cytosol] + H+ [cytosol]
   Genes: WP_085554410.1

143. L-arabinose transport via proton antiport (periplasm)
   L-Arabinose [cytosol] + H+ [periplasm] → H+ [cytosol] + L-Arabinose [periplasm]
   Genes: WP_085552347.1 or WP_085558347.1

144. L-arginine transport via ABC system (periplasm), EC 3.6.3.21
   ATP [cytosol] + H2O [cytosol] + L-Arginine [periplasm] → ADP [cytosol] + L-Arginine [cytosol] + H+ [cytosol] + Phosphate [cytosol]
   Genes: (WP_085552063.1 and WP_085552871.1) or (WP_085555475.1 and WP_085555477.1 and WP_085555478.1 and WP_085558383.1) or (WP_085556571.1 and WP_085556572.1 and WP_085556573.1 and WP_085556574.1)

145. L-arginine transport out via proton antiport (cytoplasm to periplasm)
   L-Arginine [cytosol] + H+ [periplasm] → H+ [cytosol] + L-Arginine [periplasm]
   Genes: WP_085552834.1

146. Arsenate reversible transport via symport (periplasm)
   H+ [periplasm] + Arsenate [periplasm] ⇌ Arsenate [cytosol] + H+ [cytosol]
   Genes: WP_085552563.1

147. Arsenate transporter via sodium antiport (periplasm)
   Arsenate [cytosol] + Sodium [periplasm] → Sodium [cytosol] + Arsenate [periplasm]
   Genes: WP_085554178.1

148. Cadmium (Cd+2) transport out via proton antiport (periplasm)
   Cadmium [cytosol] + H+ [periplasm] + Potassium [periplasm] → H+ [cytosol] + Potassium [cytosol] + Cadmium [periplasm]
   Genes: (WP_085555211.1 and WP_085557033.1 and WP_085557524.1 and WP_085558268.1) or (WP_085555211.1 and WP_085557511.1 and WP_085557512.1 and WP_085557513.1)

149. Ammonium transport out via K+ antiport (periplasm)
   Potassium [cytosol] + Ammonium [periplasm] → Ammonium [cytosol] + Potassium [periplasm]
   Genes: WP_085555085.1

150. Cobalt transport out via proton antiporter (periplasm)
   Co2+ [cytosol] + H+ [periplasm] + Potassium [periplasm] → H+ [cytosol] + Potassium [cytosol] + Co2+ [periplasm]
   Genes: (WP_085555211.1 and WP_085557033.1 and WP_085557524.1 and WP_085558268.1) or (WP_085555211.1 and WP_085557511.1 and WP_085557512.1 and WP_085557513.1)

151. Iron(II) transport out via antiport (periplasm)
   Fe2+ [cytosol] + H+ [periplasm] + Potassium [periplasm] → H+ [cytosol] + Potassium [cytosol] + Fe2+ [periplasm]
   Genes: (WP_085555211.1 and WP_085557033.1 and WP_085557524.1 and WP_085558268.1) or (WP_085555211.1 and WP_085557511.1 and WP_085557512.1 and WP_085557513.1)

152. Iron (II) transport via ABC system (GTP) (periplasm)
   GTP [cytosol] + H2O [cytosol] + Fe2+ [periplasm] → Fe2+ [cytosol] + GDP [cytosol] + H+ [cytosol] + Phosphate [cytosol]
   Genes: WP_085557378.1

153. Nickel transport out via antiport (periplasm)
   Nickel [cytosol] + H+ [periplasm] + Potassium [periplasm] → H+ [cytosol] + Potassium [cytosol] + Nickel [periplasm]
   Genes: (WP_085555211.1 and WP_085557033.1 and WP_085557524.1 and WP_085558268.1) or (WP_085555211.1 and WP_085557511.1 and WP_085557512.1 and WP_085557513.1)

154. Zinc transport out via antiport (periplasm)
   Zinc [cytosol] + H+ [periplasm] + Potassium [periplasm] → H+ [cytosol] + Potassium [cytosol] + Zinc [periplasm]
   Genes: (WP_085555211.1 and WP_085557033.1 and WP_085557524.1 and WP_085558268.1) or (WP_085555211.1 and WP_085557511.1 and WP_085557512.1 and WP_085557513.1)

155. D-carnitine outward transport (H+ antiport)
   D-Carnitine [periplasm] + H+ [periplasm] ⇌ D-Carnitine [cytosol] + H+ [cytosol]
   Genes: WP_085552842.1

156. L-carnitine/D-carnitine antiporter (periplasm)
   D-Carnitine [cytosol] + L-Carnitine [periplasm] → L-Carnitine [cytosol] + D-Carnitine [periplasm]

157. L-cysteine uptake via ABC system (periplasm), EC 3.6.3.21
   ATP [cytosol] + H2O [cytosol] + L-Cysteine [periplasm] → ADP [cytosol] + L-Cysteine [cytosol] + H+ [cytosol] + Phosphate [cytosol]
   Genes: WP_085552198.1 and WP_085552469.1 and WP_085557560.1

158. L-cysteine export via facilitated transport
   L-Cysteine [cytosol] → L-Cysteine [periplasm]
   Genes: WP_085554800.1

159. D-arabinose transport via proton symport (periplasm)
   H+ [periplasm] + D Arabinose [periplasm] → H+ [cytosol] + D Arabinose [cytosol]
   Genes: WP_085554410.1

160. D-arabinose transport via proton antiport (periplasm)
   H+ [periplasm] + D Arabinose [cytosol] → H+ [cytosol] + D Arabinose [periplasm]
   Genes: WP_085552347.1 or WP_085558126.1 or WP_085558347.1

161. Glutathione export via ABC system (cytoplasm to periplasm)
   ATP [cytosol] + Reduced glutathione [cytosol] + H2O [cytosol] → ADP [cytosol] + H+ [cytosol] + Phosphate [cytosol] + Reduced glutathione [periplasm]
   Genes: WP_085552023.1

162. Reduced glutathione via ABC system (periplasm)
   ATP [cytosol] + H2O [cytosol] + Reduced glutathione [periplasm] → ADP [cytosol] + Reduced glutathione [cytosol] + H+ [cytosol] + Phosphate [cytosol]
   Genes: (WP_085552700.1 and WP_085554204.1 and WP_085554931.1 and WP_085555805.1) or (WP_085554204.1 and WP_085554931.1 and WP_085555639.1 and WP_085555805.1) or (WP_085554204.1 and WP_085554931.1 and WP_085555805.1 and WP_085557422.1)

163. Indole transport via proton symport, irreversible (periplasm)
   H+ [cytosol] + Indole [cytosol] → H+ [periplasm] + Indole [periplasm]
   Genes: WP_085553664.1 or (WP_085553663.1 and WP_085553664.1) or (WP_085553663.1 and WP_085553664.1 and WP_085557049.1)

164. Indole transport via proton symport, reversible (periplasm)
   H+ [periplasm] + Indole [periplasm] ⇌ H+ [cytosol] + Indole [cytosol]

165. L-lysine transport via ABC system (periplasm), EC 3.6.3.21
   ATP [cytosol] + H2O [cytosol] + L-Lysine [periplasm] → ADP [cytosol] + H+ [cytosol] + L-Lysine [cytosol] + Phosphate [cytosol]
   Genes: (WP_085552063.1 and WP_085552871.1) or (WP_085555475.1 and WP_085555477.1 and WP_085555478.1 and WP_085558383.1)

166. L-lysine transport out via proton antiport (cytoplasm to periplasm)
   L-Lysine [cytosol] + H+ [periplasm] → H+ [cytosol] + L-Lysine [periplasm]
   Genes: WP_085552834.1 or WP_085555828.1

167. Melibiose transport in via symport (periplasm)
   H+ [periplasm] + Melibiose [periplasm] → H+ [cytosol] + Melibiose [cytosol]

168. Melibiose transport in via antiport (periplasm)
   Melibiose [cytosol] + H+ [periplasm] → H+ [cytosol] + Melibiose [periplasm]
   Genes: WP_085552347.1 or WP_085558347.1

169. Succinate transport via proton symport (2 H) (periplasm)
   2 H+ [periplasm] + Succinate [periplasm] → 2 H+ [cytosol] + Succinate [cytosol]
   Genes: WP_085554639.1

170. Succinate transport out via proton antiport (periplasm)
   Succinate [cytosol] + H+ [periplasm] → H+ [cytosol] + Succinate [periplasm]

171. L-threonine transport via ABC system (periplasm)
   ATP [cytosol] + H2O [cytosol] + L-Threonine [periplasm] → ADP [cytosol] + H+ [cytosol] + Phosphate [cytosol] + L-Threonine [cytosol]
   Genes: (WP_085552556.1 and WP_085552557.1 and WP_085552558.1 and WP_085553392.1 and WP_085553857.1) or (WP_085552556.1 and WP_085552557.1 and WP_085552558.1 and WP_085553392.1 and WP_085554346.1) or (WP_085552556.1 and WP_085552557.1 and WP_085552558.1 and WP_085553392.1 and WP_085558118.1) or (WP_085552556.1 and WP_085552558.1 and WP_085553392.1 and WP_085554346.1 and WP_085557622.1)

172. L-threonine efflux transport via proton antiport (periplasm)
   L-Threonine [cytosol] + H+ [periplasm] → H+ [cytosol] + L-Threonine [periplasm]
   Genes: WP_085553963.1